glycine biosynthesis III

Organism: Zea mays Ki11
Source: MaizeGDB_E2P2_Ki11 E2P2 pathway table (computationally predicted pathway/genome database)

Reaction steps:
1. glyoxylate + L-alanine <=> glycine + pyruvate (EC 2.6.1.44; ALANINE--GLYOXYLATE-AMINOTRANSFERASE-RXN)
   enzyme: alanine--glyoxylate transaminase, encoded by Zm00030ab006030, Zm00030ab016400, Zm00030ab034550, Zm00030ab034660, Zm00030ab103810, Zm00030ab118160, Zm00030ab291320, Zm00030ab291370, Zm00030ab291420, Zm00030ab291480, Zm00030ab334550, Zm00030ab447380

Genes (12): Zm00030ab006030, Zm00030ab016400, Zm00030ab034550, Zm00030ab034660, Zm00030ab103810, Zm00030ab118160, Zm00030ab291320, Zm00030ab291370, Zm00030ab291420, Zm00030ab291480, Zm00030ab334550, Zm00030ab447380

Identifier: GLYSYN-ALA-PWY
Pathway class: Glycine Biosynthesis
Evidence in the reference record: computational

Summary (from the reference record of this pathway):
General Background

Saccharomyces cerevisiae can biosynthesize glycine via three different pathways.

When the cells are grown with glucose as the carbon source, two alternative pathways operate. In one pathway L-threonine aldolase, encoded by GLY1, produces glycine from L-threonine (which is produced from the glycolytic intermediate oxaloacetate) (see glycine biosynthesis IV). In the other pathway glycine is formed from L-serine (a product of 3-phospho-D-glycerate, another glycolytic intermediate) via two serine hydroxymethyltransferases - a cytosolic enzyme (SHMT2) and a mitochondrial enzyme (SHMT1) (see glycine biosynthesis I). The two isoforms are reported to work in opposite directions, depending on the culture conditions [PMID 9398220].

When the cells are grown with a non-fermentable carbon source, such as ethanol and acetate, glycine is produced from glyoxylate, a product of the glyoxylate cycle, by the enzyme alanine--glyoxylate aminotransferase 1 (see glycine biosynthesis III).

About This Pathway

alanine--glyoxylate aminotransferase 1 is one of three different enzymes used for glycine synthesis in Saccharomyces cerevisiae. This enzyme is active only during growth on non-fermentable carbon sources, and enables Saccharomyces cerevisiae to grow on ethanol as sole carbon source, by alleviating the need for glycolytic intermediates as the precursors for glycine [PMID 14745783].

Alanine--glyoxylate transaminase is widely distributed, and has been documented in archaea, bacteria and eukaryota.
